Disease: 3-methylglutaconic aciduria type 8
Species: Mus musculus
Database: Rat Genome Database disease ontology annotations
Description: A 3-methylglutaconic aciduria that has material basis in homozygous mutation in the HTRA2 gene on chromosome 2p13.1.
Identifier: DOID:0070000
Synonyms: 3-methylglutaconic aciduria type VIII; 3-methylglutaconic aciduria type VIII, MGCA8; MGCA8
Parent terms: is a autosomal recessive disease; is a 3-methylglutaconic aciduria
Evidence codes: ISO sequence orthology

Genes annotated directly (1):
- Htra2 (HtrA serine peptidase 2): ISO from OMIM; ISO from ClinVar PMID:15961413
